# Glycosylphosphatidylinositol (GPI)-anchor biosynthesis - Bombus vosnesenskii (yellow-faced bumblebee)
KEGG pathway bvk00563
Organism: Bombus vosnesenskii (yellow-faced bumblebee) (Eukaryotes > Animals > Insects > Hymenoptera)
The steps and any description are KEGG's general ones. This genome's genes are matched to them by orthology.
Class: Metabolism > Glycan biosynthesis and metabolism

## GPI-anchor remodeling (module M00983, complete in this genome)
Step 1: C22970 => C22971. C22970 + H2O <=> C22971 + Hexadecanoic acid (R13398, EC 3.-.-.-). Catalysed by GPI inositol-deacylase: PGAP1 (117233824).
Step 2: C22971 => C22963. C22971 + H2O <=> C22963 + Ethanolamine phosphate (R13399, EC 3.1.-.-). Catalysed by ethanolamine phosphate phosphodiesterase: 117232972.
Step 3: C22963 => C22964. C22963 + H2O <=> C22964 + Unsaturated fatty acid (R13394, EC 3.1.1.-). Catalysed by post-GPI attachment to proteins factor 3: PGAP3 (117241669).
Step 4: C22964 => C22965. C22964 + Stearoyl-CoA <=> C22965 + CoA (R13396, EC 2.3.1.-). Catalysed by post-GPI attachment to proteins factor 2: 117232023, 117240604.

## GPI-anchor biosynthesis, core oligosaccharide (module M00065, partly present)
Step 1: 1-Phosphatidyl-D-myo-inositol => (GlcNAc)1 (Ino-P)1. UDP-N-acetyl-D-glucosamine + 1-Phosphatidyl-D-myo-inositol <=> UDP + G00143 (R05916, EC 2.4.1.198). Catalysed by phosphatidylinositol N-acetylglucosaminyltransferase subunit A: PIG-A (117236471); phosphatidylinositol N-acetylglucosaminyltransferase subunit C: PIG-C (117231500); phosphatidylinositol N-acetylglucosaminyltransferase subunit Q: PIG-Q (117241737); phosphatidylinositol N-acetylglucosaminyltransferase subunit P: PIG-P (117241834).
Step 2: (GlcNAc)1 (Ino-P)1 => (GlcN)1 (Ino-P)1. G00143 + H2O <=> G00144 + Acetate (R05917, EC 3.5.1.89). Catalysed by N-acetylglucosaminylphosphatidylinositol deacetylase: PIG-L (117236779).
Step 3: (GlcN)1 (Ino-P)1 => (GlcN)1 (Ino(acyl)-P)1. G00144 + Palmitoyl-CoA <=> G00145 + CoA (R05918, EC 2.3.-.-). Catalysed by glucosaminylphosphatidylinositol acyltransferase: 117231703.
Step 4: (GlcN)1 (Ino(acyl)-P)1 => (GlcN)1 (Ino(acyl)-P)1 (Man)1. Dolichyl phosphate D-mannose + G00145 <=> Dolichyl phosphate + G00146 (R05919, EC 2.4.1.-). Catalysed by GPI mannosyltransferase 1 subunit M: PIG-M (117236716); GPI mannosyltransferase 1 subunit X: 117237012.
Step 5: (GlcN)1 (Ino(acyl)-P)1 (Man)1 <=> (GlcN)1 (Ino(acyl)-P)1 (Man)2. G00146 + Dolichyl phosphate D-mannose <=> G13128 + Dolichyl phosphate (R12350, EC 2.4.1.-). Catalysed by GPI mannosyltransferase 2: 117233147.
Step 6: (GlcN)1 (Ino(acyl)-P)1 (Man)2 <=> (GlcN)1 (Ino(acyl)-P)1 (Man)2 (EtN)1 (P)1. G13128 + Phosphatidylethanolamine <=> G00148 + 1,2-Diacyl-sn-glycerol (R12351, EC 2.7.-.-). Catalysed by GPI ethanolamine phosphate transferase 1: 117232527.
Step 7: (GlcN)1 (Ino(acyl)-P)1 (Man)2 (EtN)1 (P)1 => (GlcN)1 (Ino(acyl)-P)1 (Man)3 (EtN)1 (P)1. Dolichyl phosphate D-mannose + G00148 <=> Dolichyl phosphate + G00149 (R05922, EC 2.4.1.-). Catalysed by GPI mannosyltransferase 3: PIG-B (117235785).
Step 8: (GlcN)1 (Ino(acyl)-P)1 (Man)3 (EtN)1 (P)1 => (GlcN)1 (Ino(acyl)-P)1 (Man)3 (EtN)2 (P)2. Phosphatidylethanolamine + G00149 <=> 1,2-Diacyl-sn-glycerol + G13044 (R08107, EC 2.7.-.-). Catalysed by GPI ethanolamine phosphate transferase 2/3 subunit F: PIG-F (117240384); GPI ethanolamine phosphate transferase 3 subunit O: PIG-O (117233920).
Step 9: (GlcN)1 (Ino(acyl)-P)1 (Man)3 (EtN)2 (P)2 => (GlcN)1 (Ino(acyl)-P)1 (Man)3 (EtN)3 (P)3. Phosphatidylethanolamine + G13044 <=> 1,2-Diacyl-sn-glycerol + G13152 (R12702, EC 2.7.-.-). Catalysed by GPI ethanolamine phosphate transferase 2/3 subunit F: PIG-F; ethanolamine phosphate transferase 2 subunit G: PIG-G (117243427).

## Further reactions
Dolichyl phosphate D-mannose + (GlcN)1 (Ino(acyl)-P)1 (Man)3 (EtN)1 (P)1 => (GlcN)1 (Ino(acyl)-P)1 (Man)4 (EtN)1 (P)1. Dolichyl phosphate D-mannose + G00149 <=> Dolichyl phosphate + G00140 (R07129, EC 2.4.1.-). Catalysed by GPI mannosyltransferase 4: PIG-Z (117238408).
(GlcN)1 (Ino(acyl)-P)1 (Man)4 (EtN)1 (P)1 + Phosphatidylethanolamine => (GlcN)1 (Ino(acyl)-P)1 (Man)4 (EtN)2 (P)2. Phosphatidylethanolamine + G00140 <=> 1,2-Diacyl-sn-glycerol + G00141 (R05923, EC 2.7.-.-). Catalysed by GPI ethanolamine phosphate transferase 2/3 subunit F: PIG-F; GPI ethanolamine phosphate transferase 3 subunit O: PIG-O.
(GlcN)1 (Ino(acyl)-P)1 (Man)4 (EtN)2 (P)2 + Phosphatidylethanolamine => (GlcN)1 (Ino(acyl)-P)1 (Man)4 (EtN)3 (P)3. Phosphatidylethanolamine + G00141 <=> 1,2-Diacyl-sn-glycerol + G00151 (R05924, EC 2.7.-.-). Catalysed by GPI ethanolamine phosphate transferase 2/3 subunit F: PIG-F; ethanolamine phosphate transferase 2 subunit G: PIG-G.
C22972 => Hexadecanoic acid + C22966. C22972 + H2O <=> C22966 + Hexadecanoic acid (R12687, EC 3.-.-.-). Catalysed by GPI inositol-deacylase: PGAP1.
C22966 => C22967. C22966 + H2O <=> C22967 + Unsaturated fatty acid (R13395, EC 3.1.1.-). Catalysed by post-GPI attachment to proteins factor 3: PGAP3.

## Other genes on the map
GAA1 (117237139): glycosylphosphatidylinositol anchor attachment 1 protein [K05289]
PIG-S (117239409): GPI transamidase component PIG-S [K05291]
PIG-T (117237722): GPI transamidase component PIG-T [K05292]
PIG-U (117232132): phosphatidylinositol glycan anchor biosynthesis class U protein [K05293]

## Modules complete in this genome
GPI-anchor remodeling (M00983)
